Organism: Medicago truncatula
Source: MapMan bin assignment (PLAZA 5.0)

Genes assigned to this bin (6):
Medtr1g088950, Medtr5g065490, Medtr4g091290, Medtr8g098695, Medtr7g083610, Medtr3g100860

MapMan bin: Phytohormone action > auxin > perception and signal transduction > substrate adaptor of SCF ubiquitin ligase (TIR1/AFB)
Identifier: 11.2.2.1
Parent bin: Phytohormone action > auxin > perception and signal transduction
